One subsystem of 9601 (GEMsforTrophicLevels), a genome-scale metabolic model of Pongo abelii: 95 reactions and 66 genes.

reaction | equation | compartment | EC | gene rule | PMID
Dolichyl-Diphosphate Phosphohydrolase | dolichyl-diphosphate + H2O => dolichyl-phosphate + H+ + Pi | cytosol | 3.6.1.43 | DOLPP1 | -
HMR_7264 | dolichyl-phosphate + UDP-N-acetylglucosamine => N-acetyl-D-glucosaminyldiphosphodolichol + UMP | cytosol | 2.7.8.15 | DPAGT1 | -
HMR_7265 | N-acetyl-D-glucosaminyldiphosphodolichol + UDP-N-acetylglucosamine => H+ + N,N-chitobiosyldiphosphodolichol + UDP | cytosol | 2.4.1.141 | ALG14 or ALG13 | -
HMR_7266 | GDP-mannose + N,N-chitobiosyldiphosphodolichol => beta-D-mannosyldiacetylchitobiosyldiphosphodolichol + GDP + H+ | cytosol | 2.4.1.142 | ENSPPYG00000007077 | -
HMR_7267 | beta-D-mannosyldiacetylchitobiosyldiphosphodolichol + GDP-mannose => alpha-D-mannosyl-beta-D-mannosyl-diacetylchitobiosyldiphosphodolichol + GDP + H+ | cytosol | 2.4.1.132 | ALG2 | -
HMR_7268 | alpha-D-mannosyl-beta-D-mannosyl-diacetylchitobiosyldiphosphodolichol + GDP-mannose => G00005 + GDP + H+ | cytosol | 2.4.1.257 | ALG2 | -
HMR_7269 | G00005 + GDP-mannose => G10526 + GDP + H+ | cytosol | 2.4.1.131 | ALG11 | -
HMR_7270 | G10526 + GDP-mannose => G00006 + GDP + H+ | cytosol | 2.4.1.131 | ALG11 | -
HMR_7271 | dolichyl-phosphate + GDP-mannose => dolichyl-phosphate-D-mannose + GDP | cytosol | 2.4.1.83 | (DPM3 and DPM1 and DPM2) or ALG12 | -
UDPglucose:Dolichyl-Phosphate Beta-D-Glucosyltransferase (Liver) | dolichyl-phosphate + UDP-glucose => UDP + dolichyl-D-glucosyl-phosphate | cytosol | 2.4.1.117 | ALG5 | 8280060
Dolichyl Beta-D-Glucosyl Phosphate Flippase (Liver) | dolichyl-D-glucosyl-phosphate [cytosol] => dolichyl-D-glucosyl-phosphate [endoplasmic reticulum] | several | - | - | 12137737
HMR_7279 | dolichyl-D-glucosyl-phosphate + G00007 => dolichyl-phosphate + G10598 + H+ | endoplasmic reticulum | 2.4.1.267 | ALG6 | -
HMR_7261 | dolichyl-phosphate + H2O => dolichol + Pi | endoplasmic reticulum | 2.4.1.256 | ALG10B | -
Dolichol Diffusion, Human (Uterus) | dolichol [endoplasmic reticulum] <=> dolichol [cytosol] | several | 3.6.1.43 | - | -
HMR_7263 | CTP + dolichol => CDP + dolichyl-phosphate + H+ | cytosol | 2.7.1.108 | DOLK | -
UDPglucose:Dolichyl-Phosphate Beta-D-Glucosyltransferase | dolichyl-phosphate + UDP-glucose => dolichyl-D-glucosyl-phosphate + UDP | endoplasmic reticulum | 2.4.1.117 | ALG5 | -
HMR_7280 | dolichyl-D-glucosyl-phosphate + G10598 => dolichyl-phosphate + G10599 + H+ | endoplasmic reticulum | 2.4.1.265 | ALG8 | -
HMR_7281 | dolichyl-D-glucosyl-phosphate + G10599 => (Glc)3 (GlcNAc)2 (Man)9 (PP-Dol)1 + dolichyl-phosphate + H+ | endoplasmic reticulum | 2.4.1.256 | ALG8 or ALG10B or ALG10 | -
HMR_7285 | (Glc)3 (GlcNAc)2 (Man)9 (PP-Dol)1 + [protein]-L-asparagine => (alpha-D-Glucosyl)3-(alpha-D-mannosyl)8-beta-D-mannosyl-diacetylchitobiosyl-L-asparagine (protein) + dolichyl-diphosphate + H+ | endoplasmic reticulum | 2.4.99.18 | (DDOST and STT3A and DAD1 and RPN2 and RPN1) or (DDOST and DAD1 and RPN2 and RPN1 and STT3B and TUSC3) | -
HMR_7286 | (alpha-D-Glucosyl)3-(alpha-D-mannosyl)8-beta-D-mannosyl-diacetylchitobiosyl-L-asparagine (protein) + H2O => (alpha-D-Glucosyl)2-(alpha-D-mannosyl)8-beta-D-mannosyl-diacetylchitobiosyl-L-asparagine (protein) + glucose | endoplasmic reticulum | 3.2.1.106 | ENSPPYG00000012274 | -
HMR_7287 | (alpha-D-Glucosyl)2-(alpha-D-mannosyl)8-beta-D-mannosyl-diacetylchitobiosyl-L-asparagine (protein) + H2O => (alpha-D-Glucosyl)-(alpha-D-mannosyl)8-beta-D-mannosyl-diacetylchitobiosyl-L-asparagine (protein) + glucose | endoplasmic reticulum | 3.2.1.84 | GANAB | -
HMR_7288 | (alpha-D-Glucosyl)-(alpha-D-mannosyl)8-beta-D-mannosyl-diacetylchitobiosyl-L-asparagine (protein) + H2O => glucosyl-(alpha-D-mannosyl)7-beta-D-mannosyl-diacetylchitobiosyl-L-asparagine, isoform C (protein) + mannose | endoplasmic reticulum | - | - | -
HMR_7291 | glucosyl-(alpha-D-mannosyl)7-beta-D-mannosyl-diacetylchitobiosyl-L-asparagine, isoform C (protein) + H2O => glucosyl-(alpha-D-mannosyl)6-beta-D-mannosyl-diacetylchitobiosyl-L-asparagine (protein) + mannose | endoplasmic reticulum | 3.2.1.113 | MAN1A2 or MAN1C1 or MAN1A1 or MAN1B1 | -
HMR_7289 | (alpha-D-Glucosyl)-(alpha-D-mannosyl)8-beta-D-mannosyl-diacetylchitobiosyl-L-asparagine (protein) + H2O => glucosyl-(alpha-D-mannosyl)7-beta-D-mannosyl-diacetylchitobiosyl-L-asparagine, isoform B (protein) + mannose | endoplasmic reticulum | 3.2.1.113 | MAN1A2 or MAN1C1 or MAN1A1 or MAN1B1 | -
HMR_7292 | glucosyl-(alpha-D-mannosyl)7-beta-D-mannosyl-diacetylchitobiosyl-L-asparagine, isoform B (protein) + H2O => glucosyl-(alpha-D-mannosyl)6-beta-D-mannosyl-diacetylchitobiosyl-L-asparagine (protein) + mannose | endoplasmic reticulum | - | - | -
HMR_7290 | (alpha-D-Glucosyl)-(alpha-D-mannosyl)8-beta-D-mannosyl-diacetylchitobiosyl-L-asparagine (protein) + H2O => (alpha-D-mannosyl)8-beta-D-mannosyl-diacetylchitobiosyl-L-asparagine (protein) + glucose | endoplasmic reticulum | - | - | -
HMR_7293 | (alpha-D-mannosyl)8-beta-D-mannosyl-diacetylchitobiosyl-L-asparagine (protein) + H2O => (alpha-D-mannosyl)7-beta-D-mannosyl-diacetylchitobiosyl-L-asparagine, isoform B (protein) + mannose | endoplasmic reticulum | 3.2.1.113 | MAN1A2 or MAN1C1 or MAN1A1 or MAN1B1 | -
HMR_8691 | dolichyl-diphosphate + H2O => dolichyl-phosphate + H+ + Pi | endoplasmic reticulum | - | DOLPP1 | -
HMR_8692 | dolichyl-D-glucosyl-phosphate + H2O => dolichyl-phosphate + glucose + H+ | endoplasmic reticulum | - | - | -
HMR_7274 | dolichyl-phosphate-D-mannose + G00006 => dolichyl-phosphate + G10595 + H+ | endoplasmic reticulum | 2.4.1.258 | ALG3 | -
HMR_7275 | dolichyl-phosphate-D-mannose + G10595 => dolichyl-phosphate + G10596 + H+ | endoplasmic reticulum | 2.4.1.259 | (DPM3 and DPM1 and DPM2) or ENSPPYG00000003865 | -
HMR_7276 | dolichyl-phosphate-D-mannose + G10596 => dolichyl-phosphate + G10597 + H+ | endoplasmic reticulum | 2.4.1.260 | ALG12 or ALG3 | -
HMR_7277 | dolichyl-phosphate-D-mannose + G10597 => dolichyl-phosphate + G00007 + H+ | endoplasmic reticulum | 2.4.1.261 | ENSPPYG00000003865 | -
HMR_7301 | (alpha-D-Glucosyl)3-(alpha-D-mannosyl)8-beta-D-mannosyl-diacetylchitobiosyl-L-asparagine (protein) + 4 H2O => (alpha-D-mannosyl)7-beta-D-mannosyl-diacetylchitobiosyl-L-asparagine, isoform A (protein) + 3 glucose + mannose | Golgi apparatus | - | - | -
HMR_7310 | (alpha-D-mannosyl)7-beta-D-mannosyl-diacetylchitobiosyl-L-asparagine, isoform A (protein) + H2O => (alpha-D-mannosyl)6-beta-D-mannosyl-diacetylchitobiosyl-L-asparagine (protein) (A) + mannose | Golgi apparatus | 3.2.1.113 | MAN1A2 or MAN1C1 or MAN1A1 or MAN1B1 | -
HMR_7315 | (alpha-D-mannosyl)6-beta-D-mannosyl-diacetylchitobiosyl-L-asparagine (protein) (A) + H2O => (alpha-D-mannosyl)5-beta-D-mannosyl-diacetylchitobiosyl-L-asparagine (protein) (C) + mannose | Golgi apparatus | 3.2.1.113 | MAN1A2 or MAN1C1 or MAN1A1 or MAN1B1 | -
HMR_7320 | (alpha-D-mannosyl)5-beta-D-mannosyl-diacetylchitobiosyl-L-asparagine (protein) (C) + H2O => (alpha-D-mannosyl)4-beta-D-mannosyl-diacetylchitobiosyl-L-asparagine (protein) + mannose | Golgi apparatus | 3.2.1.113 | MAN1A2 or MAN1C1 or MAN1A1 or MAN1B1 | -
HMR_7323 | (alpha-D-mannosyl)4-beta-D-mannosyl-diacetylchitobiosyl-L-asparagine (protein) + UDP-N-acetylglucosamine => H+ + nm4masn + UDP | Golgi apparatus | 2.4.1.101 | MGAT1 | -
HMR_7324 | 2 H2O + nm4masn => 2 mannose + nm2masn | Golgi apparatus | 3.2.1.114 | MAN2A2 or MAN2A1 | -
HMR_7325 | nm2masn + UDP-N-acetylglucosamine => H+ + n2m2masn + UDP | Golgi apparatus | 2.4.1.143 | MGAT2 | -
HMR_7326 | n2m2masn + UDP-N-acetylglucosamine => H+ + n2m2nmasn + UDP | Golgi apparatus | 2.4.1.144 | ENSPPYG00000011840 | -
HMR_7327 | n2m2masn + UDP-N-acetylglucosamine => G00020 + H+ + UDP | Golgi apparatus | 2.4.1.145 | MGAT4C or MGAT4A or MGAT4B | -
HMR 7328 | G00020 + UDP-N-acetylglucosamine => G00021 + H+ + UDP | Golgi apparatus | 2.4.1.155 | MGAT5 | -
Alpha-1, 6-Mannosyl-Glycoprotein 4-Beta-N-Acetylglucosaminyltransferase | G00021 + UDP-N-acetylglucosamine => G00022 + H+ + UDP | Golgi apparatus | 2.4.1.201 | MGAT4C | 10570912
HMR_7332 | GDP-L-fucose + n2m2masn => fn2m2masn + GDP + H+ | Golgi apparatus | 2.4.1.68 | FUT8 | -
HMR_7333 | fn2m2masn + 2 UDP-galactose => 2 H+ + l2fn2m2masn + 2 UDP | Golgi apparatus | 2.4.1.38 | B4GALT3 or B4GALT2 or B4GALT5 or B4GALT1 | -
HMR_7334 | 2 CMP-N-acetylneuraminate + l2fn2m2masn => 2 CMP + 2 H+ + PA6 | Golgi apparatus | 2.4.99.1 | ST6GAL1 | -
HMR_8693 | n2m2masn + UDP-N-acetylglucosamine => H+ + n3m2masn + UDP | Golgi apparatus | 2.4.1.145 | MGAT4C or MGAT4A or MGAT4B | -
HMR_8694 | n3m2masn + UDP-N-acetylglucosamine => H+ + n4m2masn + UDP | Golgi apparatus | 2.4.1.155 | MGAT5 | -
HMR_8695 | n4m2masn + UDP-N-acetylglucosamine => H+ + n5m2masn + UDP | Golgi apparatus | - | - | -
HMR_7313 | (alpha-D-mannosyl)7-beta-D-mannosyl-diacetylchitobiosyl-L-asparagine, isoform A (protein) + H2O => (alpha-D-mannosyl)6-beta-D-mannosyl-diacetylchitobiosyl-L-asparagine (protein) (C) + mannose | Golgi apparatus | 3.2.1.113 | MAN1A2 or MAN1C1 or MAN1A1 or MAN1B1 | -
HMR_7319 | (alpha-D-mannosyl)6-beta-D-mannosyl-diacetylchitobiosyl-L-asparagine (protein) (C) + H2O => (alpha-D-mannosyl)5-beta-D-mannosyl-diacetylchitobiosyl-L-asparagine (protein) (C) + mannose | Golgi apparatus | 3.2.1.113 | MAN1A2 or MAN1C1 or MAN1A1 or MAN1B1 | -
HMR_7302 | (alpha-D-Glucosyl)2-(alpha-D-mannosyl)8-beta-D-mannosyl-diacetylchitobiosyl-L-asparagine (protein) + 3 H2O => (alpha-D-mannosyl)7-beta-D-mannosyl-diacetylchitobiosyl-L-asparagine, isoform A (protein) + 2 glucose + mannose | Golgi apparatus | - | - | -
HMR_7303 | (alpha-D-Glucosyl)-(alpha-D-mannosyl)8-beta-D-mannosyl-diacetylchitobiosyl-L-asparagine (protein) + 2 H2O => (alpha-D-mannosyl)7-beta-D-mannosyl-diacetylchitobiosyl-L-asparagine, isoform A (protein) + glucose + mannose | Golgi apparatus | - | - | -
HMR_7304 | glucosyl-(alpha-D-mannosyl)7-beta-D-mannosyl-diacetylchitobiosyl-L-asparagine, isoform C (protein) + 2 H2O => (alpha-D-mannosyl)6-beta-D-mannosyl-diacetylchitobiosyl-L-asparagine (protein) (C) + glucose + mannose | Golgi apparatus | - | - | -
HMR_7305 | glucosyl-(alpha-D-mannosyl)7-beta-D-mannosyl-diacetylchitobiosyl-L-asparagine, isoform B (protein) + 2 H2O => (alpha-D-mannosyl)6-beta-D-mannosyl-diacetylchitobiosyl-L-asparagine (protein) (B2) + glucose + mannose | Golgi apparatus | - | - | -
HMR_7317 | (alpha-D-mannosyl)6-beta-D-mannosyl-diacetylchitobiosyl-L-asparagine (protein) (B2) + H2O => (alpha-D-mannosyl)5-beta-D-mannosyl-diacetylchitobiosyl-L-asparagine (protein) (B1) + mannose | Golgi apparatus | 3.2.1.113 | MAN1A2 or MAN1C1 or MAN1A1 or MAN1B1 | -
HMR_7321 | (alpha-D-mannosyl)5-beta-D-mannosyl-diacetylchitobiosyl-L-asparagine (protein) (B1) + H2O => (alpha-D-mannosyl)4-beta-D-mannosyl-diacetylchitobiosyl-L-asparagine (protein) + mannose | Golgi apparatus | 3.2.1.113 | MAN1A2 or MAN1C1 or MAN1A1 or MAN1B1 | -
HMR_7318 | (alpha-D-mannosyl)6-beta-D-mannosyl-diacetylchitobiosyl-L-asparagine (protein) (B2) + H2O => (alpha-D-mannosyl)5-beta-D-mannosyl-diacetylchitobiosyl-L-asparagine (protein) (B2) + mannose | Golgi apparatus | 3.2.1.113 | MAN1A2 or MAN1C1 or MAN1A1 or MAN1B1 | -
HMR_7322 | (alpha-D-mannosyl)5-beta-D-mannosyl-diacetylchitobiosyl-L-asparagine (protein) (B2) + H2O => (alpha-D-mannosyl)4-beta-D-mannosyl-diacetylchitobiosyl-L-asparagine (protein) + mannose | Golgi apparatus | 3.2.1.113 | MAN1A2 or MAN1C1 or MAN1A1 or MAN1B1 | -
HMR_7306 | glucosyl-(alpha-D-mannosyl)6-beta-D-mannosyl-diacetylchitobiosyl-L-asparagine (protein) + 2 H2O => (alpha-D-mannosyl)5-beta-D-mannosyl-diacetylchitobiosyl-L-asparagine (protein) (B1) + glucose + mannose | Golgi apparatus | - | - | -
HMR_7308 | (alpha-D-mannosyl)8-beta-D-mannosyl-diacetylchitobiosyl-L-asparagine (protein) + H2O => (alpha-D-mannosyl)7-beta-D-mannosyl-diacetylchitobiosyl-L-asparagine, isoform A (protein) + mannose | Golgi apparatus | 3.2.1.113 | MAN1A2 or MAN1C1 or MAN1A1 or MAN1B1 | -
HMR_7309 | (alpha-D-mannosyl)8-beta-D-mannosyl-diacetylchitobiosyl-L-asparagine (protein) + H2O => (alpha-D-mannosyl)7-beta-D-mannosyl-diacetylchitobiosyl-L-asparagine, isoform C (protein) + mannose | Golgi apparatus | 3.2.1.113 | MAN1A2 or MAN1C1 or MAN1A1 or MAN1B1 | -
HMR_7314 | (alpha-D-mannosyl)7-beta-D-mannosyl-diacetylchitobiosyl-L-asparagine, isoform C (protein) + H2O => (alpha-D-mannosyl)6-beta-D-mannosyl-diacetylchitobiosyl-L-asparagine (protein) (C) + mannose | Golgi apparatus | 3.2.1.113 | MAN1A2 or MAN1C1 or MAN1A1 or MAN1B1 | -
HMR_7311 | (alpha-D-mannosyl)7-beta-D-mannosyl-diacetylchitobiosyl-L-asparagine, isoform B (protein) + H2O => (alpha-D-mannosyl)6-beta-D-mannosyl-diacetylchitobiosyl-L-asparagine (protein) (B1) + mannose | Golgi apparatus | 3.2.1.113 | MAN1A2 or MAN1C1 or MAN1A1 or MAN1B1 | -
HMR_7316 | (alpha-D-mannosyl)6-beta-D-mannosyl-diacetylchitobiosyl-L-asparagine (protein) (B1) + H2O => (alpha-D-mannosyl)5-beta-D-mannosyl-diacetylchitobiosyl-L-asparagine (protein) (B1) + mannose | Golgi apparatus | 3.2.1.113 | MAN1A2 or MAN1C1 or MAN1A1 or MAN1B1 | -
HMR_7312 | (alpha-D-mannosyl)7-beta-D-mannosyl-diacetylchitobiosyl-L-asparagine, isoform B (protein) + H2O => (alpha-D-mannosyl)6-beta-D-mannosyl-diacetylchitobiosyl-L-asparagine (protein) (B2) + mannose | Golgi apparatus | 3.2.1.113 | MAN1A2 or MAN1C1 or MAN1A1 or MAN1B1 | -
HMR_7580 | H2O + PA6 => 6-deoxy-L-galactose + de-Fuc form of PA6 | extracellular | 3.2.1.51 | FUCA1 or FUCA2 | -
HMR_7582 | H2O + PA6 => 6-deoxy-L-galactose + de-Fuc form of PA6 | lysosome | 3.2.1.51 | FUCA1 or FUCA2 | -
HMR_7574 | de-Fuc form of PA6 + H2O => [protein]-L-asparagine + de-Fuc form of PA6 (wo peptide linkage) | lysosome | 3.5.1.26 | AGA | -
HMR_7575 | de-Fuc form of PA6 (wo peptide linkage) + H2O => de-Fuc, GlcNAc removed PA6 (wo peptide linkage) + N-acetylglucosamine | lysosome | 3.2.1.96 | ENGASE | -
HMR_7576 | de-Fuc, GlcNAc removed PA6 (wo peptide linkage) + 2 H2O => l2n2m2mn + 2 N-acetylneuraminate | lysosome | 3.4.16.5, 3.2.1.18, 3.2.1.23 | ENSPPYG00000003683 or CTSA or NEU4 or GLB1 | -
HMR_7577 | 2 H2O + l2n2m2mn => 2 galactose + n2m2mn | lysosome | 3.1.6.4, 3.2.1.18, 3.2.1.23, 3.4.16.5 | GALNS and CTSA and GLB1 | -
HMR_7578 | 2 H2O + n2m2mn => (alpha-D-mannosyl)2-beta-D-mannosyl-N-acetylglucosamine + 2 N-acetylglucosamine | lysosome | 3.2.1.52 | HEXA or HEXD or HEXB | -
HMR_7428 | (alpha-D-mannosyl)2-beta-D-mannosyl-N-acetylglucosamine + 2 H2O => beta-1,4-mannose-N-acetylglucosamine + 2 mannose | lysosome | 3.2.1.24 | MAN2C1 or MAN2B1 or MAN2B2 | -
HMR_7429 | beta-1,4-mannose-N-acetylglucosamine + H2O => mannose + N-acetylglucosamine | lysosome | 3.2.1.25 | MANBA | -
HMR_7585 | H2O + n2m2nmasn => [protein]-L-asparagine + n2m2nm | lysosome | 3.5.1.26 | AGA | -
HMR_7586 | H2O + n2m2nm => n2m2nmn + N-acetylglucosamine | lysosome | - | ENGASE | -
HMR_7587 | 3 H2O + n2m2nmn => (alpha-D-mannosyl)2-beta-D-mannosyl-N-acetylglucosamine + 3 N-acetylglucosamine | lysosome | 3.2.1.52 | HEXA or HEXD or HEXB | -
Alpha-Mannosidase | 2 H2O + (alpha-D-mannosyl)2-beta-D-mannosyl-N-acetylglucosamine => 2 mannose + beta-1,4-mannose-N-acetylglucosamine | cytosol | 3.2.1.24 | MAN2C1 | -
Endo-Beta-N-Acetylglucosaminidase | H2O + de-Fuc form of PA6 (wo peptide linkage) => N-acetylglucosamine + de-Fuc, GlcNAc removed PA6 (wo peptide linkage) | cytosol | 3.2.1.96 | ENGASE | 12114544
Sialidase | 2 H2O + de-Fuc, GlcNAc removed PA6 (wo peptide linkage) => 2 N-acetylneuraminate + l2n2m2mn | cytosol | 3.2.1.18 | NEU4 | 10191093
Endo-Beta-N-Acetylglucosaminidase | H2O + n2m2nm => N-acetylglucosamine + n2m2nmn | cytosol | 3.2.1.96 | ENGASE | 12114544
Endomannosidase (Glc1Man-Producing), Golgi Apparatus | (alpha-D-Glucosyl)-(alpha-D-mannosyl)8-beta-D-mannosyl-diacetylchitobiosyl-L-asparagine (protein) + H2O => (alpha-D-mannosyl)7-beta-D-mannosyl-diacetylchitobiosyl-L-asparagine, isoform A (protein) + Glucose-1,3-Mannose Oligosaccharide | Golgi apparatus | - | - | 11007802, 12770767
Endomannosidase (Glc2Man-Producing), Golgi Apparatus | (alpha-D-Glucosyl)2-(alpha-D-mannosyl)8-beta-D-mannosyl-diacetylchitobiosyl-L-asparagine (protein) + H2O => (alpha-D-mannosyl)7-beta-D-mannosyl-diacetylchitobiosyl-L-asparagine, isoform A (protein) + (2)[Glucose-1,3]-Mannose Oligosaccharide | Golgi apparatus | 3.2.1.96 | - | 11007802, 12770767
Endomannosidase (Glc3Man-Producing), Golgi Apparatus | (alpha-D-Glucosyl)3-(alpha-D-mannosyl)8-beta-D-mannosyl-diacetylchitobiosyl-L-asparagine (protein) + H2O => (alpha-D-mannosyl)7-beta-D-mannosyl-diacetylchitobiosyl-L-asparagine, isoform A (protein) + Glucose-1,2-(2)[Glucose-1,3]-Mannose Oligosaccharide | Golgi apparatus | 3.2.1.96 | - | 11007802, 12770767
Endomannosidase (M6Masnc-Producing), Golgi Apparatus | glucosyl-(alpha-D-mannosyl)7-beta-D-mannosyl-diacetylchitobiosyl-L-asparagine, isoform C (protein) + H2O => (alpha-D-mannosyl)6-beta-D-mannosyl-diacetylchitobiosyl-L-asparagine (protein) (C) + Glucose-1,3-Mannose Oligosaccharide | Golgi apparatus | 3.2.1.96 | - | 11007802
Endomannosidase (M6Masnb2-Producing), Golgi Apparatus | glucosyl-(alpha-D-mannosyl)7-beta-D-mannosyl-diacetylchitobiosyl-L-asparagine, isoform B (protein) + H2O => (alpha-D-mannosyl)6-beta-D-mannosyl-diacetylchitobiosyl-L-asparagine (protein) (B2) + Glucose-1,3-Mannose Oligosaccharide | Golgi apparatus | 3.2.1.96 | - | -
Endomannosidase (M5Masnb1-Producing), Golgi Apparatus | glucosyl-(alpha-D-mannosyl)6-beta-D-mannosyl-diacetylchitobiosyl-L-asparagine (protein) + H2O => (alpha-D-mannosyl)5-beta-D-mannosyl-diacetylchitobiosyl-L-asparagine (protein) (B1) + Glucose-1,3-Mannose Oligosaccharide | Golgi apparatus | 3.2.1.96 | - | -
(2E, 6E)-Farnesyl Diphosphate Synthase | PPi + trans,trans,cis-geranyl-geranyl-pp <=> dimethylallyl-PP + farnesyl-PP | cytosol | 2.5.1.10 | GGPS1 or FDPS | 9741684, 9054372
Farnesyltranstransferase (Trans, Trans, Cis-Geranylgeranyl Diphosphate-Generating) | farnesyl-PP + isopentenyl-pPP => PPi + trans,trans,cis-geranyl-geranyl-pp | cytosol | 6.3.2.17 | - | -
HMR_7254 | 16 isopentenyl-pPP + trans,trans,cis-geranyl-geranyl-pp => dehydrodolichol-diphosphate + 16 PPi | cytosol | 2.5.1.87 | DHDDS | -
HMR_7258 | dehydrodolichol-diphosphate + H2O => dehydrodolichol-phosphate + H+ + Pi | cytosol | - | - | -
HMR_7259 | dehydrodolichol-phosphate + H2O => dehydrodolichol + Pi | cytosol | - | - | -
HMR_7260 | dehydrodolichol + H+ + NADPH => dolichol + NADP+ | cytosol | - | - | -

Genes: GGPS1, FDPS, DHDDS, DOLPP1, ALG10B, DOLK, DPAGT1, ALG14, ALG13, ENSPPYG00000007077, ALG2, ALG11, DPM3, DPM1, DPM2, ALG12, ALG3, ENSPPYG00000003865, ALG5, ALG6, ALG8, ALG10, DDOST, STT3A, DAD1, RPN2, RPN1, STT3B, TUSC3, ENSPPYG00000012274, GANAB, MAN1A2, MAN1C1, MAN1A1, MAN1B1, MGAT1, MAN2A2, MAN2A1, MGAT2, ENSPPYG00000011840, MGAT4C, MGAT4A, MGAT4B, MGAT5, FUT8, B4GALT3, B4GALT2, B4GALT5, B4GALT1, ST6GAL1, MAN2C1, MAN2B1, MAN2B2, MANBA, AGA, ENGASE, ENSPPYG00000003683, CTSA, NEU4, GLB1, GALNS, HEXA, HEXD, HEXB, FUCA1, FUCA2

Subsystem: N-glycan metabolism